Glyoxylate and dicarboxylate metabolism in unclassified Clostridiales 5 (metagenomic species pangenome msp_0453)
Subsystem of Gut microbiome atlas model msp_0453, a genome-scale metabolic model of unclassified Clostridiales 5 (metagenomic species pangenome msp_0453). It holds 9 reactions.
The model file names no subsystems; reactions are grouped by the subsystem or pathway that their identifiers have in BiGG, VMH, KEGG or MetaCyc, so a group may be only a fragment of its pathway.

1. 4-Hydroxy-2-oxoglutarate glyoxylate-lyase (rxn00328), EC 4.1.3.16, 4.1.1.3, 4.1.2.14
   4-Hydroxy-2-oxoglutarate => Pyruvate + Glyoxalate  (cytosol)

2. Glycolate:NAD+ oxidoreductase (rxn00512), EC 1.1.1.26, 1.1.1.29
   NADH + Glyoxalate + H+ => NAD + Glycolate  (cytosol)

3. (S)-2-Hydroxy-acid:oxygen 2-oxidoreductase (rxn00333), EC 1.1.3.15
   O2 + Glycolate => H2O2 + Glyoxalate  (cytosol)

4. Formate:NAD+ oxidoreductase (rxn00371), EC 1.2.1.2
   NAD + Formate => NADH + CO2  (cytosol)

5. glycine synthase (rxn00908), EC 2.1.2.10
   NAD + Glycine + Tetrahydrofolate <=> NADH + CO2 + NH3 + 5-10-Methylenetetrahydrofolate  (cytosol)

6. glycolaldehyde:NAD+ oxidoreductase (rxn00979), EC 1.2.1.21
   H2O + NAD + Glycolaldehyde => NADH + 2 H+ + Glycolate  (cytosol)

7. 2-Phosphoglycolate phosphohydrolase (rxn00980), EC 3.1.3.18
   H2O + 2-Phosphoglycolate => Phosphate + H+ + Glycolate  (cytosol)

8. (3R)-3-Hydroxybutanoyl-CoA hydro-lyase (rxn02168), EC 4.2.1.55
   (R)-3-Hydroxybutanoyl-CoA <=> H2O + Crotonyl-CoA  (cytosol)

9. L-Glutamate:ferredoxin oxidoreductase (transaminating) (rxn12822), EC 1.4.7.1
   2-Oxoglutarate + L-Glutamine + 2 H+ + 2 Reducedferredoxin => 2 L-Glutamate + 2 Oxidizedferredoxin  (cytosol)